One subsystem of model_VN_M9_vio-fad (27410/group-assignment-2021-group_1_vibrio_natriegens_2021), a genome-scale metabolic model of Vibrio natriegens NBRC 15636 = ATCC 14048 = DSM 759: 4 reactions and 2 genes.
The model file names no subsystems; reactions are grouped by the subsystem or pathway that their identifiers have in BiGG, VMH, KEGG or MetaCyc, so a group may be only a fragment of its pathway.

- Cyanate [extracellular space] + H+ [extracellular space] => Cyanate [cytosol] + H+ [cytosol]. Cyanate transport via proton symport, encoded by WP_161624427.1.
- 3-hydroxycinnamic acid [extracellular space] + H+ [extracellular space] <=> 3-hydroxycinnamic acid [cytosol] + H+ [cytosol]. 3-hydroxycinnamic acid transport via proton symport, reversible, no gene assigned.
- 3-(3-hydroxy-phenyl)propionate [extracellular space] + H+ [extracellular space] <=> 3-(3-hydroxy-phenyl)propionate [cytosol] + H+ [cytosol]. 3-(3-hydroxyphenyl)propionate transport via proton symport, reversible, no gene assigned.
- H+ [extracellular space] + Phenylpropanoate [extracellular space] <=> H+ [cytosol] + Phenylpropanoate [cytosol]. 3-phenylpropionate transport via proton symport, reversible, encoded by WP_020336221.1.

Subsystem: Putative Transporters